Pyruvate metabolism in Burkholderia sp. (strain CCGE1002)
Subsystem of Path2Models BMID000000141781, a genome-scale metabolic model of Burkholderia sp. (strain CCGE1002). It holds 49 reactions and 130 genes.
The model assigns no subsystems; reactions are grouped by the KEGG pathway of their KEGG reaction, so a group may be only a fragment of its pathway. Arrows are two-way because the pipeline did not curate directions.

1. Acetyl-CoA:acetyl-CoA C-acetyltransferase, EC 2.3.1.16, 2.3.1.9
   CoA + acetoacetyl-CoA(4-) ⇌ 2 acetyl-CoA(4-)  (intracellular)
   Genes: BC1002_0196 or BC1002_1214 or BC1002_1413 or BC1002_1419 or BC1002_1474 or BC1002_4068 or BC1002_4078 or BC1002_5652
   KEGG R00238

2. acetyl-CoA:enzyme N6-(dihydrolipoyl)lysine S-acetyltransferase, EC 2.3.1.12
   dihydrolipoylprotein + acetyl-CoA(4-) ⇌ CoA + [Dihydrolipoyllysine-residue acetyltransferase] S-acetyldihydrolipoyllysine  (intracellular)
   Genes: BC1002_1902 or BC1002_5941 or BC1002_6671 or BC1002_1199 or BC1002_1901 or BC1002_1903 or BC1002_5371 or BC1002_5942 or BC1002_5943 or BC1002_6669 or BC1002_6670
   KEGG R02569

3. R03270, EC 1.2.4.1
   H(+) + [Dihydrolipoyllysine-residue acetyltransferase] S-acetyldihydrolipoyllysine + Thiamine diphosphate ⇌ 2-Hydroxyethyl-ThPP + Enzyme N6-(lipoyl)lysine  (intracellular)
   Genes: BC1002_1903 or BC1002_5371 or BC1002_5942 or BC1002_5943 or BC1002_6669 or BC1002_6670 or BC1002_1199 or BC1002_1901 or BC1002_1902 or BC1002_5941 or BC1002_6671
   KEGG R03270

4. pyruvate:thiamin diphosphate acetaldehydetransferase (decarboxylating), EC 1.2.4.1, 2.2.1.6, 4.1.1.1
   H(+) + H(+) + pyruvate + Thiamine diphosphate ⇌ CO(2) + 2-Hydroxyethyl-ThPP  (intracellular)
   Genes: BC1002_1903 or BC1002_5371 or BC1002_5942 or BC1002_5943 or BC1002_6669 or BC1002_6670 or BC1002_0876 or BC1002_0941 or BC1002_0942 or BC1002_3090 or BC1002_3374 or BC1002_1199 or BC1002_1901 or BC1002_1902 or BC1002_5941 or BC1002_6671 or MetaCyc_GJ7J_6040_MONOMER or MetaCyc_GJ7J_6763_MONOMER
   KEGG R00014

5. GTP:oxaloacetate carboxy-lyase (adding GTP;phosphoenolpyruvate-forming), EC 4.1.1.32
   H(+) + oxaloacetate + GTP ⇌ CO(2) + GDP(2-) + phosphoenolpyruvate  (intracellular)
   Genes: BC1002_0020 or BC1002_0773 or MetaCyc_GJ7J_21_MONOMER
   KEGG R00431

6. ITP:oxaloacetate carboxy-lyase (adding ITP; phosphoenolpyruvate-forming), EC 4.1.1.32, 4.1.1.49
   H(+) + CO(2) + phosphoenolpyruvate + IDP ⇌ ITP(3-) + oxaloacetate  (intracellular)
   Genes: BC1002_0020 or BC1002_0773
   KEGG R00726

7. (S)-malate:NAD+ oxidoreductase, EC 1.1.1.299, 1.1.1.37, 1.1.1.38
   H(+) + NADH(2-) + oxaloacetate ⇌ NAD(+) + (S)-malate  (intracellular)
   Genes: BC1002_5195
   KEGG R00342

8. (S)-malate hydro-lyase (fumarate-forming), EC 4.2.1.2
   H2O + fumarate(2-) ⇌ (S)-malate  (intracellular)
   Genes: BC1002_1030 or BC1002_2178 or MetaCyc_GJ7J_2221_MONOMER
   KEGG R01082

9. (S)-Malate:NADP+ oxidoreductase(oxaloacetate-decarboxylating), EC 1.1.1.38, 1.1.1.39, 1.1.1.40, 4.1.1.3
   CO(2) + pyruvate + NADPH ⇌ NADP(+) + (S)-malate  (intracellular)
   Genes: BC1002_2658 or BC1002_2927 or BC1002_5901 or MetaCyc_GJ7J_3574_MONOMER or MetaCyc_GJ7J_3818_MONOMER or MetaCyc_GJ7J_4121_MONOMER or MetaCyc_GJ7J_5276_MONOMER or MetaCyc_GJ7J_2711_MONOMER or MetaCyc_GJ7J_2996_MONOMER
   KEGG R00216

10. acetyl-CoA:glyoxylate C-acetyltransferase (thioester-hydrolysing, carboxymethyl-forming), EC 2.3.3.9, 4.1.3.2
   H2O + acetyl-CoA(4-) + glyoxylate ⇌ H(+) + CoA + (S)-malate  (intracellular)
   Genes: BC1002_1529 or BC1002_1806 or MetaCyc_GJ7J_1553_MONOMER or MetaCyc_GJ7J_1830_MONOMER
   KEGG R00472

11. (S)-malate:NAD+ oxidoreductase (decarboxylating), EC 1.1.1.38, 1.1.1.39, 1.1.1.40, 4.1.1.3
   NAD(+) + (S)-malate ⇌ NADH(2-) + CO(2) + pyruvate  (intracellular)
   Genes: BC1002_2658 or BC1002_2927 or BC1002_5901 or MetaCyc_GJ7J_3574_MONOMER or MetaCyc_GJ7J_3818_MONOMER or MetaCyc_GJ7J_4121_MONOMER or MetaCyc_GJ7J_5276_MONOMER
   KEGG R00214

12. phosphate:oxaloacetate carboxy-lyase (adding phosphate;phosphoenolpyruvate-forming), EC 4.1.1.31
   H(+) + oxaloacetate + phosphate ⇌ CO(2) + H2O + phosphoenolpyruvate  (intracellular)
   Genes: BC1002_0773 or BC1002_0020
   KEGG R00345

13. pyruvate:ubiquinone oxidoreductase, EC 1.2.5.1
   H2O + pyruvate + Ubiquinone ⇌ CO(2) + acetate + Ubiquinol  (intracellular)
   Genes: BC1002_3909
   KEGG R03145

14. Acetaldehyde:NAD+ oxidoreductase, EC 1.17.1.4, 1.2.1.18, 1.2.1.19, 1.2.1.21, 1.2.1.22, 1.2.1.24, 1.2.1.28, 1.2.1.3, 1.2.1.31, 1.2.1.32, 1.2.1.36, 1.2.1.39, 1.2.1.41, 1.2.1.46, 1.2.1.47, 1.2.1.48, 1.2.1.5, 1.2.1.69, 1.2.1.8, 1.5.1.12
   H2O + acetaldehyde + NAD(+) ⇌ 2 H(+) + NADH(2-) + acetate  (intracellular)
   Genes: BC1002_0785 or BC1002_0792 or BC1002_1150 or BC1002_3167 or BC1002_4543 or BC1002_5332 or BC1002_6316 or MetaCyc_GJ7J_5848_MONOMER or MetaCyc_GJ7J_6293_MONOMER or MetaCyc_GJ7J_6309_MONOMER or MetaCyc_GJ7J_6411_MONOMER or MetaCyc_GJ7J_3763_MONOMER or MetaCyc_GJ7J_4138_MONOMER or MetaCyc_GJ7J_4623_MONOMER or MetaCyc_GJ7J_5419_MONOMER or MetaCyc_GJ7J_5620_MONOMER or MetaCyc_GJ7J_886_MONOMER or MetaCyc_GJ7J_1166_MONOMER or MetaCyc_GJ7J_1660_MONOMER or MetaCyc_GJ7J_3049_MONOMER or MetaCyc_GJ7J_3237_MONOMER
   KEGG R00710

15. ATP:acetate phosphotransferase, EC 2.7.2.1, 2.7.2.15
   acetyl phosphate(2-) + ADP ⇌ acetate + ATP  (intracellular)
   Genes: BC1002_3880 or BC1002_5543 or MetaCyc_GJ7J_3959_MONOMER or MetaCyc_GJ7J_5639_MONOMER
   KEGG R00315

16. Acetyl-CoA hydrolase, EC 3.1.2.1
   H2O + acetyl-CoA(4-) ⇌ H(+) + CoA + acetate  (intracellular)
   Genes: BC1002_3634 or MetaCyc_GJ7J_3709_MONOMER
   KEGG R00227

17. Acetyl-CoA:propanoate CoA-transferase, EC 2.8.3.1
   acetate + propionyl-CoA(4-) ⇌ acetyl-CoA(4-) + propionate  (intracellular)
   Genes: BC1002_6047
   KEGG R00928

18. acetyl-CoA:3-methyl-2-oxobutanoate C-acetyltransferase (thioester-hydrolysing, carboxymethyl-forming), EC 2.3.3.13, 4.1.3.12
   H2O + acetyl-CoA(4-) + 3-methyl-2-oxobutanoate ⇌ H(+) + CoA + (2S)-2-isopropylmalate(2-)  (intracellular)
   Genes: BC1002_0946 or BC1002_1973 or MetaCyc_GJ7J_955_MONOMER or MetaCyc_GJ7J_2006_MONOMER
   KEGG R01213

19. acetyl-CoA:2-oxoglutarate C-acetyltransferase (thioester-hydrolysing, carboxymethyl forming), EC 2.3.3.14, 4.1.3.21
   H2O + 2-oxoglutarate + acetyl-CoA(4-) ⇌ H(+) + (2R)-homocitrate + CoA  (intracellular)
   Genes: BC1002_6915 or MetaCyc_GJ7J_7008_MONOMER
   KEGG R00271

20. acetaldehyde:NAD+ oxidoreductase (CoA-acetylating), EC 1.2.1.10
   H(+) + NADH(2-) + acetyl-CoA(4-) ⇌ CoA + acetaldehyde + NAD(+)  (intracellular)
   Genes: BC1002_4114 or BC1002_4721 or MetaCyc_GJ7J_5848_MONOMER or MetaCyc_GJ7J_6293_MONOMER or MetaCyc_GJ7J_6309_MONOMER or MetaCyc_GJ7J_6411_MONOMER or MetaCyc_GJ7J_3763_MONOMER or MetaCyc_GJ7J_4138_MONOMER or MetaCyc_GJ7J_4623_MONOMER or MetaCyc_GJ7J_5419_MONOMER or MetaCyc_GJ7J_5620_MONOMER or MetaCyc_GJ7J_886_MONOMER or MetaCyc_GJ7J_1166_MONOMER or MetaCyc_GJ7J_1660_MONOMER or MetaCyc_GJ7J_3049_MONOMER or MetaCyc_GJ7J_3237_MONOMER or MetaCyc_GJ7J_4193_MONOMER or MetaCyc_GJ7J_4801_MONOMER
   KEGG R00228

21. Acetaldehyde:NADP+ oxidoreductase, EC 1.2.1.3, 1.2.1.4, 1.2.1.5
   H2O + NADP(+) + acetaldehyde ⇌ 2 H(+) + acetate + NADPH  (intracellular)
   Genes: BC1002_0785 or BC1002_0792 or BC1002_1150 or BC1002_3167 or BC1002_4543 or BC1002_5332 or BC1002_6316
   KEGG R00711

22. ATP:acetate adenylyltransferase, EC 6.2.1.1
   H(+) + acetate + ATP ⇌ diphosphate(3-) + acetyl AMP  (intracellular)
   Genes: BC1002_1033 or BC1002_1985 or BC1002_4209
   KEGG R00316

23. acetyl adenylate:CoA acetyltransferase, EC 6.2.1.1
   H(+) + AMP + acetyl-CoA(4-) ⇌ CoA + acetyl AMP  (intracellular)
   Genes: BC1002_1033 or BC1002_1985 or BC1002_4209
   KEGG R00236

24. diphosphate:acetate phosphotransferase, EC 2.7.2.12
   acetyl phosphate(2-) + phosphate ⇌ diphosphate(3-) + acetate  (intracellular)
   Genes: BC1002_3880 or BC1002_5543
   KEGG R00320

25. Acetyl phosphate phosphohydrolase, EC 3.6.1.7
   H2O + acetyl phosphate(2-) ⇌ H(+) + acetate + phosphate  (intracellular)
   Genes: BC1002_5071 or BC1002_6209
   KEGG R00317

26. Acetate:CoA ligase (ADP-forming), EC 6.2.1.13
   CoA + acetate + ATP ⇌ acetyl-CoA(4-) + ADP + phosphate  (intracellular)
   Genes: BC1002_1033 or BC1002_1985 or BC1002_4209 or MetaCyc_GJ7J_5243_MONOMER
   KEGG R00229

27. acetyl-CoA:phosphate acetyltransferase, EC 2.3.1.8
   CoA + acetyl phosphate(2-) ⇌ acetyl-CoA(4-) + phosphate  (intracellular)
   Genes: BC1002_5542 or MetaCyc_GJ7J_5998_MONOMER or MetaCyc_GJ7J_5638_MONOMER
   KEGG R00230

28. Acetyl-CoA:carbon-dioxide ligase (ADP-forming), EC 6.4.1.2
   H(+) + malonyl-CoA(5-) + ADP + phosphate ⇌ acetyl-CoA(4-) + ATP + bicarbonate  (intracellular)
   Genes: BC1002_1821 or BC1002_2682 or BC1002_2683 or BC1002_5214
   KEGG R00742

29. Pyruvate:carbon-dioxide ligase (ADP-forming), EC 6.4.1.1
   pyruvate + ATP + bicarbonate ⇌ H(+) + oxaloacetate + ADP + phosphate  (intracellular)
   Genes: MetaCyc_GJ7J_2736_MONOMER
   KEGG R00344

30. (S)-Lactate:oxaloacetate oxidoreductase, EC 1.1.99.7
   pyruvate + (S)-malate ⇌ (S)-lactate + oxaloacetate  (intracellular)
   Genes: BC1002_3504 or BC1002_5501
   KEGG R01447

31. (S)-Lactate:NAD+ oxidoreductase, EC 1.1.1.27
   H(+) + NADH(2-) + pyruvate ⇌ (S)-lactate + NAD(+)  (intracellular)
   Genes: BC1002_3504 or BC1002_5501 or MetaCyc_GJ7J_3574_MONOMER or MetaCyc_GJ7J_3818_MONOMER or MetaCyc_GJ7J_4121_MONOMER
   KEGG R00703

32. (S)-Lactate:ferricytochrome-c 2-oxidoreductase, EC 1.1.2.3
   2 H(+) + pyruvate + 2 ferrocytochrome c ⇌ (S)-lactate + 2 ferricytochrome c  (intracellular)
   Genes: BC1002_5501 or BC1002_3504
   KEGG R00196

33. (R)-Lactate:ferricytochrome-c 2-oxidoreductase, EC 1.1.2.4
   2 H(+) + pyruvate + 2 ferrocytochrome c ⇌ 2 ferricytochrome c + (R)-lactate  (intracellular)
   Genes: BC1002_0490
   KEGG R00197

34. (R)-Lactate:NAD+ oxidoreductase, EC 1.1.1.28
   H(+) + NADH(2-) + pyruvate ⇌ (R)-lactate + NAD(+)  (intracellular)
   Genes: BC1002_0555 or BC1002_5601 or MetaCyc_GJ7J_5697_MONOMER
   KEGG R00704

35. (R)-S-Lactoylglutathione hydrolase, EC 3.1.2.6
   H(+) + (R)-lactate + glutathione ⇌ (R)-S-lactoylglutathionate(1-) + H2O  (intracellular)
   Genes: BC1002_2101 or MetaCyc_GJ7J_5019_MONOMER or MetaCyc_GJ7J_2138_MONOMER
   KEGG R01736

36. (R)-S-Lactoylglutathione methylglyoxal-lyase (isomerizing), EC 4.4.1.5
   methylglyoxal + glutathione ⇌ (R)-S-lactoylglutathionate(1-)  (intracellular)
   Genes: BC1002_0397 or MetaCyc_GJ7J_402_MONOMER
   KEGG R02530

37. (R)-Lactaldehyde:NAD+ 2-oxidoreductase, EC 1.2.1.21, 1.2.1.23
   H2O + NAD(+) + (R)-lactaldehyde ⇌ 2 H(+) + NADH(2-) + (R)-lactate  (intracellular)
   KEGG R01735

38. enzyme N6-(dihydrolipoyl)lysine:NAD+ oxidoreductase, EC 1.8.1.4
   H(+) + NADH(2-) + Enzyme N6-(lipoyl)lysine ⇌ dihydrolipoylprotein + NAD(+)  (intracellular)
   Genes: BC1002_1199 or BC1002_1901 or BC1002_1197 or BC1002_1198 or BC1002_1902 or BC1002_1903 or BC1002_5371 or BC1002_5941 or BC1002_5942 or BC1002_5943 or BC1002_6669 or BC1002_6670 or BC1002_6671
   KEGG R07618

39. (R)-Lactaldehyde:NAD+ oxidoreductase, EC 1.1.1.21, 1.1.1.78, 1.1.1.79
   H(+) + NADH(2-) + methylglyoxal ⇌ NAD(+) + (R)-lactaldehyde  (intracellular)
   Genes: BC1002_0185 or BC1002_4545
   KEGG R02527

40. (S)-lactaldehyde:NAD+ oxidoreductase, EC 1.2.1.-, 1.2.1.21, 1.2.1.22
   H2O + (S)-lactaldehyde + NAD(+) ⇌ 2 H(+) + NADH(2-) + (S)-lactate  (intracellular)
   KEGG R01446

41. ATP:oxaloacetate carboxy-lyase (transphosphorylating;phosphoenolpyruvate-forming), EC 4.1.1.49
   CO(2) + ADP + phosphoenolpyruvate ⇌ ATP + oxaloacetate  (intracellular)
   Genes: BC1002_0020 or BC1002_0773
   KEGG R00341

42. (S)-malate:NADP+ oxidoreductase, EC 1.1.1.299, 1.1.1.82
   H(+) + oxaloacetate + NADPH ⇌ NADP(+) + (S)-malate  (intracellular)
   Genes: BC1002_5195 or MetaCyc_GJ7J_3574_MONOMER or MetaCyc_GJ7J_3818_MONOMER or MetaCyc_GJ7J_4121_MONOMER or MetaCyc_GJ7J_5276_MONOMER
   KEGG R00343

43. oxaloacetate carboxy-lyase (pyruvate-forming), EC 1.1.1.38, 1.1.1.40, 4.1.1.-, 4.1.1.3
   H(+) + oxaloacetate ⇌ CO(2) + pyruvate  (intracellular)
   Genes: MetaCyc_GJ7J_3380_MONOMER
   KEGG R00217, R00219

44. pyruvate:ferredoxin 2-oxidoreductase (CoA-acetylating), EC 1.2.7.-, 1.2.7.1
   H(+) + CO(2) + reduced ferredoxin + acetyl-CoA(4-) ⇌ CoA + oxidized ferredoxin + pyruvate  (intracellular)
   Genes: BC1002_1199 or BC1002_1901 or BC1002_1902 or BC1002_1903 or BC1002_5371 or BC1002_5941 or BC1002_5942 or BC1002_5943 or BC1002_6669 or BC1002_6670 or BC1002_6671 or MetaCyc_GJ7J_167_MONOMER or MetaCyc_GJ7J_2995_MONOMER
   KEGG R01196

45. ATP:pyruvate 2-O-phosphotransferase, EC 2.7.1.40
   pyruvate + ATP ⇌ H(+) + ADP + phosphoenolpyruvate  (intracellular)
   Genes: BC1002_2536 or BC1002_1856 or BC1002_1756 or BC1002_6692 or MetaCyc_GJ7J_6204_MONOMER or MetaCyc_GJ7J_2587_MONOMER
   KEGG R00200

46. ATP:pyruvate,water phosphotransferase, EC 2.7.9.2
   H2O + pyruvate + ATP ⇌ 2 H(+) + AMP + phosphoenolpyruvate + phosphate  (intracellular)
   Genes: BC1002_1756 or BC1002_6692 or BC1002_2536 or MetaCyc_GJ7J_1780_MONOMER
   KEGG R00199

47. NTP:pyruvate O2-phosphotransferase, EC 2.7.1.40
   pyruvate + ribonucleoside triphosphate ⇌ ribonucleoside diphosphate + phosphoenolpyruvate  (intracellular)
   Genes: BC1002_2536 or BC1002_1756 or BC1002_6692
   KEGG R02320

48. Acetyl-CoA:formate C-acetyltransferase, EC 1.97.1.4, 2.3.1.54
   CoA + pyruvate ⇌ acetyl-CoA(4-) + formate  (intracellular)
   Genes: BC1002_1199 or BC1002_1901 or BC1002_1902 or BC1002_1903 or BC1002_5371 or BC1002_5941 or BC1002_5942 or BC1002_5943 or BC1002_6669 or BC1002_6670 or BC1002_6671
   KEGG R00212

49. Succinate:ubiquinone oxidoreductase, EC 1.3.5.1
   succinate(2-) + Ubiquinone ⇌ Ubiquinol + fumarate(2-)  (intracellular)
   Genes: BC1002_3530 or BC1002_5197 or BC1002_5198 or BC1002_5199 or BC1002_5200 or BC1002_6385
   KEGG R02164